L-methionine biosynthesis via de novo pathway in Lottiidibacillus patelloidae

Class: Amino-acid biosynthesis. Proteins placed by automatic annotation (unreviewed entries).

Sub-pathway: L-homoserine from L-aspartate
Step 1 of 3: aspartate kinase (EC 2.7.2.4). Genes: CIB95_05995 (A0A263BW12), CIB95_03395 (A0A263BZP9)
  L-aspartate + ATP = 4-phospho-L-aspartate + ADP [RHEA:23776]
Step 2 of 3: aspartate-semialdehyde dehydrogenase (EC 1.2.1.11). Genes: asd (CIB95_03390, A0A263BY28)
  L-aspartate 4-semialdehyde + phosphate + NADP(+) = 4-phospho-L-aspartate + NADPH + H(+) [RHEA:24284]
